A KEGG organism pathway
Organism: Ammodytes marinus (lesser sand-eel)
The steps and any description are KEGG's general ones. This genome's genes are matched to them by orthology.
Only part of this genome's gene assignments is listed here.

## Reactions
* L-Selenocysteine => L-Alanine + Hydrogen selenide. L-Selenocysteine + Reduced acceptor <=> Hydrogen selenide + L-Alanine + Acceptor (R03599, EC 4.4.1.16). Catalysed by selenocysteine lyase: scly (307254789).
* Hydrogen selenide => Selenophosphoric acid. ATP + Hydrogen selenide + H2O <=> AMP + Selenophosphoric acid + Orthophosphate (R03595, EC 2.7.9.3). Catalysed by selenide, water dikinase: sephs1 (307251071), sephs3 (307252590).
* O-Phosphoseryl-tRNA(Sec) + Selenophosphoric acid => L-Selenocysteinyl-tRNA(Sec). O-Phosphoseryl-tRNA(Sec) + Selenophosphoric acid + H2O <=> L-Selenocysteinyl-tRNA(Sec) + 2 Orthophosphate (R08224, EC 2.9.1.2). Catalysed by O-phospho-L-seryl-tRNASec:L-selenocysteinyl-tRNA synthase: sepsecs (307268937).
* Se-Methyl-L-selenocysteine => Methaneselenol. Se-Methyl-L-selenocysteine + H2O <=> Pyruvate + Ammonia + Methaneselenol (R09366, EC 4.4.1.13). Catalysed by kynurenine---oxoglutarate transaminase / cysteine-S-conjugate beta-lyase / glutamine---phenylpyruvate transaminase: LOC307254100 (307254100), kyat1 (307264722).
* Se-Methyl-L-selenocysteine => Methylselenopyruvate. Se-Methyl-L-selenocysteine + 4-Methylthio-2-oxobutanoic acid <=> Methylselenopyruvate + L-Methionine (R09373, EC 2.6.1.-). Catalysed by kynurenine---oxoglutarate transaminase / cysteine-S-conjugate beta-lyase / glutamine---phenylpyruvate transaminase: LOC307254100, kyat1.
* L-Selenocystathionine => Selenohomocysteine. L-Selenocystathionine + H2O <=> Selenohomocysteine + Ammonia + Pyruvate (R04941, EC 4.4.1.13). Catalysed by kynurenine---oxoglutarate transaminase / cysteine-S-conjugate beta-lyase / glutamine---phenylpyruvate transaminase: LOC307254100, kyat1.
* Selenite => Hydrogen selenide. Hydrogen selenide + 3 NADP+ + 3 H2O <=> Selenite + 3 NADPH + 5 H+ (R03596, EC 1.8.1.9). Catalysed by thioredoxin reductase (NADPH): txnrd3 (307249014), txnrd2.2 (307262899).
* Methylselenic acid => Methaneselenol. 2 NADPH + 2 H+ + Methylselenic acid <=> 2 NADP+ + 2 H2O + Methaneselenol (R09372, EC 1.8.1.9). Catalysed by thioredoxin reductase (NADPH): txnrd3, txnrd2.2.

The pathway described above: Selenocompound metabolism - Ammodytes marinus (lesser sand-eel)
KEGG pathway ammm00450
Class: Metabolism > Metabolism of other amino acids
